Chorismate biosynthesis in Hydrococcus rivularis NIES-593

Class: Metabolic intermediate biosynthesis. Proteins placed by automatic annotation (unreviewed entries).

Sub-pathway: chorismate from D-erythrose 4-phosphate and phosphoenolpyruvate
Step 1 of 7: 3-deoxy-7-phosphoheptulonate synthase (EC 2.5.1.54). Genes: NIES593_02430 (A0A1U7HQU7)
  D-erythrose 4-phosphate + phosphoenolpyruvate + H2O = 7-phospho-2-dehydro-3-deoxy-D-arabino-heptonate + phosphate [RHEA:14717]
Step 2 of 7: 3-dehydroquinate synthase (EC 4.2.3.4). Genes: aroB (NIES593_01890, A0A1U7HTE9)
  7-phospho-2-dehydro-3-deoxy-D-arabino-heptonate = 3-dehydroquinate + phosphate [RHEA:21968]
Step 3 of 7: 3-dehydroquinate dehydratase (EC 4.2.1.10). Genes: aroQ (NIES593_03075, A0A1U7HR50)
  3-dehydroquinate = 3-dehydroshikimate + H2O [RHEA:21096]
Step 4 of 7: shikimate dehydrogenase (NADP(+)) (EC 1.1.1.25). Genes: aroE (NIES593_00865, A0A1U7HST4)
  shikimate + NADP(+) = 3-dehydroshikimate + NADPH + H(+) [RHEA:17737]
Step 5 of 7: shikimate kinase (EC 2.7.1.71). Genes: aroK (NIES593_11010, A0A1U7HHF4)
  shikimate + ATP = 3-phosphoshikimate + ADP + H(+) [RHEA:13121]
Step 6 of 7: 3-phosphoshikimate 1-carboxyvinyltransferase (EC 2.5.1.19). Genes: aroA (NIES593_08510, A0A1U7HKT9)
  3-phosphoshikimate + phosphoenolpyruvate = 5-O-(1-carboxyvinyl)-3-phosphoshikimate + phosphate [RHEA:21256]
Step 7 of 7: chorismate synthase (EC 4.2.3.5). Genes: aroC (NIES593_09685, A0A1U7HIS7)
  5-O-(1-carboxyvinyl)-3-phosphoshikimate = chorismate + phosphate [RHEA:21020]
